A KEGG organism pathway
Organism: Punctularia strigosozonata (Eukaryotes > Fungi > Basidiomycetes > Agaricomycetes)
Derived from the reference map by orthology, which does not show that the pathway is active here.

[Reaction sequence 1]
1) L-Ornithine <=> L-Glutamate 5-semialdehyde. L-Ornithine + 2-Oxoglutarate <=> L-Glutamate 5-semialdehyde + L-Glutamate (R00667, EC 2.6.1.13). Catalysed by ornithine--oxo-acid transaminase: PUNSTDRAFT_55099.
2) L-Glutamate 5-semialdehyde <=> (S)-1-Pyrroline-5-carboxylate. L-Glutamate 5-semialdehyde <=> (S)-1-Pyrroline-5-carboxylate + H2O (R03314). Non-enzymatic.
3) (S)-1-Pyrroline-5-carboxylate <=> L-Proline. L-Proline + NAD+ <=> (S)-1-Pyrroline-5-carboxylate + NADH + H+ (R01248, EC 1.5.1.2). Catalysed by pyrroline-5-carboxylate reductase: PUNSTDRAFT_71401. Alternatively: L-Proline + NADP+ <=> (S)-1-Pyrroline-5-carboxylate + NADPH + H+ (R01251, EC 1.5.1.2). Catalysed by pyrroline-5-carboxylate reductase: PUNSTDRAFT_71401.
4) L-Proline => (S)-1-Pyrroline-5-carboxylate. L-Proline + Quinone <=> (S)-1-Pyrroline-5-carboxylate + Hydroquinone (R01253, EC 1.5.5.2). Catalysed by proline dehydrogenase: PUNSTDRAFT_56386.

[Reaction sequence 2]
1) L-Glutamate => L-Glutamyl 5-phosphate. ATP + L-Glutamate <=> ADP + L-Glutamyl 5-phosphate (R00239, EC 2.7.2.11). Catalysed by glutamate 5-kinase: PUNSTDRAFT_103999.
2) L-Glutamyl 5-phosphate => L-Glutamate 5-semialdehyde. L-Glutamate 5-semialdehyde + Orthophosphate + NADP+ <=> L-Glutamyl 5-phosphate + NADPH + H+ (R03313, EC 1.2.1.41). Catalysed by glutamate-5-semialdehyde dehydrogenase: PUNSTDRAFT_101593.
3) L-Glutamate 5-semialdehyde <=> (S)-1-Pyrroline-5-carboxylate. L-Glutamate 5-semialdehyde <=> (S)-1-Pyrroline-5-carboxylate + H2O (R03314). Non-enzymatic.
4) (S)-1-Pyrroline-5-carboxylate <=> L-Proline. Reaction R01251 (PUNSTDRAFT_71401), as in step 3 of reaction sequence 1.

[Reaction sequence 3]
1) L-Arginine => L-Ornithine. L-Arginine + H2O <=> L-Ornithine + Urea (R00551, EC 3.5.3.1). Catalysed by arginase: PUNSTDRAFT_104614.
2) L-Ornithine => Putrescine. L-Ornithine <=> Putrescine + CO2 (R00670, EC 4.1.1.17). Catalysed by ornithine decarboxylase: PUNSTDRAFT_77304.

[Further reactions]
  S-Adenosyl-L-methionine => S-Adenosylmethioninamine. S-Adenosyl-L-methionine + H+ <=> S-Adenosylmethioninamine + CO2 (R00178, EC 4.1.1.50). Catalysed by S-adenosylmethionine decarboxylase: PUNSTDRAFT_50388.
  S-Adenosylmethioninamine + Putrescine => Spermidine. S-Adenosylmethioninamine + Putrescine <=> 5'-Methylthioadenosine + Spermidine (R01920, EC 2.5.1.16). Catalysed by spermidine synthase / saccharopine dehydrogenase (NADP+, L-glutamate-forming): PUNSTDRAFT_145068.
  N4-Acetylaminobutanal => 4-Acetamidobutanoate. N4-Acetylaminobutanal + NAD+ + H2O <=> 4-Acetamidobutanoate + NADH + H+ (R05050, EC 1.2.1.3). Catalysed by aldehyde dehydrogenase (NAD+): PUNSTDRAFT_132791, PUNSTDRAFT_52933, PUNSTDRAFT_109421, PUNSTDRAFT_109337; aldehyde dehydrogenase family 7 member A1: PUNSTDRAFT_80903.
  L-Glutamate 5-semialdehyde => L-Glutamate. L-Glutamate 5-semialdehyde + NADP+ + H2O <=> L-Glutamate + NADPH + H+ (R13148, EC 1.2.1.88). Catalysed by 1-pyrroline-5-carboxylate dehydrogenase: PUNSTDRAFT_101032.
  4-Guanidinobutanamide => 4-Guanidinobutanoate. 4-Guanidinobutanamide + H2O <=> 4-Guanidinobutanoate + Ammonia (R03180, EC 3.5.1.4). Catalysed by amidase: PUNSTDRAFT_99897, PUNSTDRAFT_110581, PUNSTDRAFT_118078, PUNSTDRAFT_146429.
  4-Aminobutyraldehyde => 4-Aminobutanoate. 4-Aminobutyraldehyde + NADP+ + H2O <=> 4-Aminobutanoate + NADPH + H+ (R01986, EC 1.2.1.3). Catalysed by aldehyde dehydrogenase (NAD+): PUNSTDRAFT_132791, PUNSTDRAFT_52933, PUNSTDRAFT_109421, PUNSTDRAFT_109337; aldehyde dehydrogenase family 7 member A1: PUNSTDRAFT_80903.
  4-Aminobutyraldehyde => 4-Aminobutanoate. 4-Aminobutyraldehyde + NAD+ + H2O <=> 4-Aminobutanoate + NADH + H+ (R02549, EC 1.2.1.3). Catalysed by aldehyde dehydrogenase (NAD+): PUNSTDRAFT_132791, PUNSTDRAFT_52933, PUNSTDRAFT_109421, PUNSTDRAFT_109337; aldehyde dehydrogenase family 7 member A1: PUNSTDRAFT_80903.
  Creatinine => N-Methylhydantoin. Creatinine + H2O <=> N-Methylhydantoin + Ammonia (R02922, EC 3.5.4.21). Catalysed by cytosine/creatinine deaminase: PUNSTDRAFT_105449.
  L-Glutamate 5-semialdehyde => L-Glutamate. L-Glutamate 5-semialdehyde + NAD+ + H2O <=> L-Glutamate + NADH + H+ (R00245, EC 1.2.1.88). Catalysed by 1-pyrroline-5-carboxylate dehydrogenase: PUNSTDRAFT_101032.
  (S)-1-Pyrroline-5-carboxylate => L-Glutamate. (S)-1-Pyrroline-5-carboxylate + NAD+ + 2 H2O <=> L-Glutamate + NADH + H+ (R00707, EC 1.2.1.88). Catalysed by 1-pyrroline-5-carboxylate dehydrogenase: PUNSTDRAFT_101032.
  L-1-Pyrroline-3-hydroxy-5-carboxylate => Hydroxyproline. Hydroxyproline + NAD+ <=> L-1-Pyrroline-3-hydroxy-5-carboxylate + NADH + H+ (R03291, EC 1.5.1.2). Catalysed by pyrroline-5-carboxylate reductase: PUNSTDRAFT_71401.
  L-1-Pyrroline-3-hydroxy-5-carboxylate => Hydroxyproline. Hydroxyproline + NADP+ <=> L-1-Pyrroline-3-hydroxy-5-carboxylate + NADPH + H+ (R03293, EC 1.5.1.2). Catalysed by pyrroline-5-carboxylate reductase: PUNSTDRAFT_71401.
  L-4-Hydroxyglutamate semialdehyde => L-erythro-4-Hydroxyglutamate. L-erythro-4-Hydroxyglutamate + NADH + H+ <=> L-4-Hydroxyglutamate semialdehyde + NAD+ + H2O (R05051, EC 1.2.1.88). Catalysed by 1-pyrroline-5-carboxylate dehydrogenase: PUNSTDRAFT_101032.
  L-erythro-4-Hydroxyglutamate => (4R)-4-Hydroxy-2-oxoglutarate. L-erythro-4-Hydroxyglutamate + 2-Oxoglutarate <=> (4R)-4-Hydroxy-2-oxoglutarate + L-Glutamate (R05052, EC 2.6.1.1). Catalysed by aspartate aminotransferase, cytoplasmic: PUNSTDRAFT_89826; aspartate aminotransferase, mitochondrial: PUNSTDRAFT_109873.
  (4R)-4-Hydroxy-2-oxoglutarate => Glyoxylate + Pyruvate. (4R)-4-Hydroxy-2-oxoglutarate <=> Pyruvate + Glyoxylate (R00471, EC 4.1.3.16). Catalysed by 4-hydroxy-2-oxoglutarate aldolase: PUNSTDRAFT_70957, PUNSTDRAFT_52021.
  L-1-Pyrroline-3-hydroxy-5-carboxylate => L-erythro-4-Hydroxyglutamate. L-1-Pyrroline-3-hydroxy-5-carboxylate + NAD+ + 2 H2O <=> L-erythro-4-Hydroxyglutamate + NADH + H+ (R04444, EC 1.2.1.88). Catalysed by 1-pyrroline-5-carboxylate dehydrogenase: PUNSTDRAFT_101032.
  L-1-Pyrroline-3-hydroxy-5-carboxylate => L-erythro-4-Hydroxyglutamate. L-1-Pyrroline-3-hydroxy-5-carboxylate + NADP+ + 2 H2O <=> L-erythro-4-Hydroxyglutamate + NADPH + H+ (R04445, EC 1.2.1.88). Catalysed by 1-pyrroline-5-carboxylate dehydrogenase: PUNSTDRAFT_101032.
  D-Proline => 1-Pyrroline-2-carboxylate. D-Proline + Oxygen <=> 1-Pyrroline-2-carboxylate + Hydrogen peroxide (R02894, EC 1.4.3.3). Catalysed by D-amino-acid oxidase: PUNSTDRAFT_44417, PUNSTDRAFT_129561, PUNSTDRAFT_137505.
  Peptide => L-Proline. Peptide + H2O <=> L-Proline + Peptide (R00135, EC 3.4.11.5). Catalysed by proline iminopeptidase: PUNSTDRAFT_120131.
  trans-3-Hydroxy-L-proline => 1-Pyrroline-2-carboxylate. trans-3-Hydroxy-L-proline <=> 1-Pyrroline-2-carboxylate + H2O (R04374, EC 4.2.1.77). Catalysed by trans-L-3-hydroxyproline dehydratase: PUNSTDRAFT_62142.

[Other genes on the map]
  PUNSTDRAFT_143282: agmatinase [K25365; EC 3.5.3.7, 3.5.3.10]
  PUNSTDRAFT_123670: Arginase/deacetylase [K25365; EC 3.5.3.7, 3.5.3.10]
  PUNSTDRAFT_145082: agmatinase [K25365; EC 3.5.3.7, 3.5.3.10]
  PUNSTDRAFT_86388: Arginase/deacetylase [K25365; EC 3.5.3.7, 3.5.3.10]

[Compounds on the reference map, across all species]
Peptide; S-Adenosyl-L-methionine; Pyruvate; L-Glutamate; Glyoxylate; L-Arginine; L-Ornithine; Urea; Putrescine; L-Proline; Agmatine; Sarcosine; p-Coumaroyl-CoA; Creatine; Spermidine; 4-Aminobutanoate; Feruloyl-CoA; 5-Aminopentanoate; N-Carbamoylputrescine; L-Aspartate 4-semialdehyde; Nitric oxide; 4-Aminobutyraldehyde; Guanidinoacetate; Spermine; D-Proline; Creatinine; Homocarnosine; 1,3-Diaminopropane; 4-Guanidinobutanoate; N-Carbamoylsarcosine; 5-Amino-2-oxopentanoic acid; S-Adenosylmethioninamine; Hydroxyproline; L-Glutamate 5-semialdehyde; N-Acetyl-L-glutamate 5-semialdehyde; Nopaline; Phosphocreatine; N-Methylhydantoin; 4-Guanidinobutanal; N-Acetylputrescine; 4-Acetamidobutanoate; 4-Guanidinobutanamide; Phosphoguanidinoacetate; L-Glutamyl 5-phosphate; N2-Succinyl-L-arginine; Norspermidine; N2-Succinyl-L-ornithine; 1-Pyrroline-2-carboxylate; 5-Guanidino-2-oxopentanoate; (S)-1-Pyrroline-5-carboxylate; Octopine; L-1-Pyrroline-3-hydroxy-5-carboxylate; trans-3-Hydroxy-L-proline; N-Succinyl-L-glutamate; N-Succinyl-L-glutamate 5-semialdehyde; N(omega)-Hydroxyarginine; N4-Acetylaminobutanal; L-4-Hydroxyglutamate semialdehyde; L-Arginine phosphate; (4R)-4-Hydroxy-2-oxoglutarate; L-erythro-4-Hydroxyglutamate; Feruloylputrescine; gamma-L-Glutamylputrescine; gamma-Glutamyl-gamma-aminobutyraldehyde; 4-(L-gamma-Glutamylamino)butanoate; Carboxyspermidine; Carboxynorspermidine; p-Coumaroylputrescine; cis-3-Hydroxy-L-proline

Name of this pathway: Arginine and proline metabolism - Punctularia strigosozonata
KEGG pathway psq00330
Class: Metabolism > Amino acid metabolism

[Modules complete in this genome]
  Polyamine biosynthesis, arginine => ornithine => putrescine (M00134)
  Proline biosynthesis, glutamate => proline (M00015)
  Proline degradation, proline => glutamate (M00970)
  Proline metabolism (M00972)

[Related pathways]
  Citrate cycle (TCA cycle); Arginine biosynthesis; Alanine, aspartate and glutamate metabolism; Glycine, serine and threonine metabolism; Cysteine and methionine metabolism; Lysine degradation; beta-Alanine metabolism; D-Amino acid metabolism; Glutathione metabolism; Glyoxylate and dicarboxylate metabolism; Butanoate metabolism; Pantothenate and CoA biosynthesis
